piroxicam pharmacodynamics pathway
Heterocephalus glaber, Rat Genome Database Pathway Ontology annotations

The pathway of piroxicam-target interaction and of the biochemical or physiological responses to drug. The drug is a non-selective cyclooxygenase (COX) inhibitor. Genetic variations can cause differences in the response of the organism to the drug.

Identifier: PW:0001867
Parent terms: is a piroxicam drug pathway
Evidence codes: ISO sequence orthology

Genes annotated directly: ISO from SMPDB (18):
Jmjd7, Alox12b, Ptgis, Ephx2, Prxl2b, Alox5, Ltc4s, Tbxas1, Cyp2u1, Gpx1, Alox12, Ptgds, Ggt1, Ptgs1, Ptges, Cyp2e1, Lta4h, Ptgs2
